Organism: Limosilactobacillus reuteri subsp. reuteri. Proteins placed by automatic annotation (unreviewed entries).

Sub-pathway: D-ribose 5-phosphate from beta-D-ribopyranose
Step 2 of 2: ribokinase (EC 2.7.1.15). Genes: rbsK (Lreu_0404, A5VIJ9), rbsK (Lreu_1285, A5VL18)
  D-ribose + ATP = D-ribose 5-phosphate + ADP + H(+) [RHEA:13697]

Pathway: D-ribose degradation (carbohydrate metabolism) in Limosilactobacillus reuteri subsp. reuteri.
